EMBL GEMs Bartonella australis Aust NH1: Polyprenyl Metabolism
Organism: Bartonella australis Aust NH1
3 reactions and 2 genes.
The model file names no subsystems; reactions are grouped by the subsystem or pathway that their identifiers have in BiGG, VMH, KEGG or MetaCyc, so a group may be only a fragment of its pathway.

1. Decaprenyl synthase (DPPS), EC 2.5.1.91
   Farnesyl diphosphate + 7 Isopentenyl diphosphate -> 7 Diphosphate + All trans Decaprenyl diphosphate  (cytosol)
   Genes: WP_015397932.1

2. Undecaprenyl-diphosphate synthase (UDPDPS)
   Isopentenyl diphosphate + All trans Decaprenyl diphosphate -> Diphosphate + Undecaprenyl diphosphate  (cytosol)
   Genes: WP_015397932.1

3. 2C-methyl-D-erythritol 2,4 cyclodiphosphate dehydratase (MECDPDH)
   2-C-methyl-D-erythritol 2,4-cyclodiphosphate + H+ -> 1-hydroxy-2-methyl-2-(E)-butenyl 4-diphosphate + H2O  (cytosol)
   Genes: WP_015398542.1

Genes: WP_015397932.1, WP_015398542.1